Organism: Mangrovimonas spongiae. Proteins placed by automatic annotation (unreviewed entries).

Sub-pathway: 7,8-dihydroneopterin triphosphate from GTP
Step 1 of 1: GTP cyclohydrolase I (EC 3.5.4.16). Genes: folE (EJA19_06370, A0A3R9MF37), folE (EJA19_11750, A0A3R9NPJ4)
  GTP + H2O = 7,8-dihydroneopterin 3'-triphosphate + formate + H(+) [RHEA:17473]

Pathway: 7,8-dihydroneopterin triphosphate biosynthesis (cofactor biosynthesis) in Mangrovimonas spongiae.
